One subsystem of Gut microbiome atlas model msp_0675, a genome-scale metabolic model of Sutterella sp. CAG:521 (metagenomic species pangenome msp_0675): 7 reactions.
The model file names no subsystems; reactions are grouped by the subsystem or pathway that their identifiers have in BiGG, VMH, KEGG or MetaCyc, so a group may be only a fragment of its pathway.

1. UDP-N-acetylmuramoyl-L-alanyl-D-glutamyl-L-lysine:alanyl-D-alanine, EC 6.3.2.10
   ATP + Ala-Ala + UDP-N-acetylmuramoyl-L-alanyl-D-glutamyl-L-lysine -> ADP + Phosphate + H+ + UDP-N-acetylmuramoyl-L-alanyl-D-glutamyl-L-lysyl-D-alanyl-D-alanine  (cytosol)

2. Undecaprenyl-diphosphate phosphohydrolase, EC 3.6.1.27
   H2O + Bactoprenyl diphosphate -> Phosphate + H+ + Undecaprenylphosphate  (cytosol)

3. UDPMurAc(oyl-L-Ala-D-gamma-Glu-L-Lys-D-Ala-D-Ala):undecaprenyl-, EC 2.7.8.13
   Undecaprenylphosphate + UDPMurAc(oyl-L-Ala-D-gamma-Glu-L-Lys-D-Ala-D-Ala) <-> UMP + MurAc(oyl-L-Ala-D-gamma-Glu-L-Lys-D-Ala-D-Ala)-diphospho- undecaprenol  (cytosol)

4. UDPMurAc(oyl-L-Ala-D-gamma-Glu-L-Lys-D-Ala-D-Ala):undecaprenyl-, EC 2.7.8.13
   Undecaprenylphosphate + UDP-N-acetylmuramoyl-L-alanyl-D-glutamyl-6-carboxy-L-lysyl-D-alanyl- D-alanine <-> UMP + Undecaprenyl-diphospho-N-acetylmuramoyl-L-alanyl-D-glutamyl-meso-2-6-diaminopimeloyl-D-alanyl-D-alanine  (cytosol)

5. UDP-N-acetylglucosamine-N-acetylmuramyl-(pentapeptide)pyrophosphoryl-undecaprenol N-acetylglucosamine transferase, EC 2.4.1.227
   UDP-N-acetylglucosamine + Undecaprenyl-diphospho-N-acetylmuramoyl-L-alanyl-D-glutamyl-meso-2-6-diaminopimeloyl-D-alanyl-D-alanine <-> UDP + Undecaprenyl-diphospho-N-acetylmuramoyl--N-acetylglucosamine-L-ala-D-glu-meso-2-6-diaminopimeloyl-D-ala-D-ala  (cytosol)

6. UDP-N-acetylglucosamine-N-acetylmuramyl-(pentapeptide)pyrophosphoryl-undecaprenol N-acetylglucosamine transferase, EC 2.4.1.227
   UDP-N-acetylglucosamine + MurAc(oyl-L-Ala-D-gamma-Glu-L-Lys-D-Ala-D-Ala)-diphospho- undecaprenol <-> UDP + Undecaprenyl-diphospho-N-acetylmuramoyl-(N-acetylglucosamine)-L-alanyl-gamma-D-glutamyl-L-lysyl-D-alanyl-D-alanine  (cytosol)

7. Undecaprenyl-diphospho-N-acetylmuramoyl-(N-acetylglucosamine)-, EC 6.3.1.2
   ATP + NH3 + Undecaprenyl-diphospho-N-acetylmuramoyl-(N-acetylglucosamine)-L-alanyl-gamma-D-glutamyl-L-lysyl-D-alanyl-D-alanine -> ADP + Phosphate + H+ + Undecaprenyl-diphospho-N-acetylmuramoyl-(N-acetylglucosamine)-L-alanyl-D-isoglutaminyl-L-lysyl-D-alanyl-D-alanine  (cytosol)

Subsystem: Peptidoglycan biosynthesis